Organism: Magnolia biondii
Source: MapMan bin assignment (PLAZA 5.0)

Genes assigned to this bin (21):
MBI02_g32631_MAGBIO MBI10_g16835_MAGBIO MBI10_g09182_MAGBIO MBI03_g07690_MAGBIO MBI16_g00669_MAGBIO MBI16_g14605_MAGBIO MBI10_g16821_MAGBIO MBI16_g35810_MAGBIO MBI07_g21072_MAGBIO MBI03_g18684_MAGBIO MBI07_g01330_MAGBIO MBI04_g06587_MAGBIO MBI16_g33607_MAGBIO MBI16_g23861_MAGBIO MBI01_g39229_MAGBIO MBI09_g22807_MAGBIO MBI07_g08927_MAGBIO MBI15_g29771_MAGBIO MBI04_g42204_MAGBIO MBI07_g10930_MAGBIO MBI15_g19870_MAGBIO

MapMan bin: Protein modification > phosphorylation > TKL protein kinase superfamily > protein kinase (LRR-XI)
Identifier: 18.4.1.11
Parent bin: Protein modification > phosphorylation > TKL protein kinase superfamily
